# Folate transport and metabolism - Prunus avium (sweet cherry)
KEGG pathway pavi04981
Organism: Prunus avium (sweet cherry) (Eukaryotes > Plants > Eudicots > Rose family)
The steps and any description are KEGG's general ones. This genome's genes are matched to them by orthology.
Class: Organismal Systems > Digestive system

Genes
- COG0212 (110750668): 5-formyltetrahydrofolate cyclo-ligase-like protein COG0212 [K01934; EC 6.3.3.2]
- 110752060: 5-formyltetrahydrofolate cyclo-ligase, mitochondrial-like isoform X1 [K01934; EC 6.3.3.2]
- 110760714: 5-formyltetrahydrofolate cyclo-ligase, mitochondrial-like [K01934; EC 6.3.3.2]
- 110746086: ABC transporter G family member 11-like [K05681]
- ABCG23 (110746600): ABC transporter G family member 23 [K05681]
- 110746891: ABC transporter G family member 17-like [K05681]
- ABCG22 (110748247): ABC transporter G family member 22-like isoform X1 [K05681]
- ABCG5 (110751193): ABC transporter G family member 5 [K05681]
- 110751978: ABC transporter G family member 9-like [K05681]
- ABCG9 (110752738): ABC transporter G family member 9-like [K05681]
- ABCG25 (110753079): ABC transporter G family member 25 [K05681]
- ABCG14 (110753627): ABC transporter G family member 14 [K05681]
- 110753922: ABC transporter G family member 15-like [K05681]
- 110753937: ABC transporter G family member 15-like [K05681]
- 110754179: ABC transporter G family member 22-like isoform X1 [K05681]
- 110754182: ABC transporter G family member 9-like [K05681]
- 110756631: ABC transporter G family member 6-like [K05681]
- ABCG21 (110757750): ABC transporter G family member 21 [K05681]
- 110758762: ABC transporter G family member 11-like [K05681]
- 110758773: ABC transporter G family member 11-like [K05681]
- ABCG26 (110760172): ABC transporter G family member 26 [K05681]
- ABCG10 (110762831): ABC transporter G family member 10-like [K05681]
- ABCG11 (110762881): ABC transporter G family member 11 [K05681]
- 110764413: ABC transporter G family member 10-like [K05681]
- ABCG7 (110765382): ABC transporter G family member 7 [K05681]
- 110767486: ABC transporter G family member 11-like [K05681]
- ABCG8 (110767696): ABC transporter G family member 4 [K05681]
- 110771382: ABC transporter G family member 20-like [K05681]
- 110772347: ABC transporter G family member 17-like [K05681]
- 110773765: ABC transporter G family member 9-like [K05681]
- DFB (110756686): folylpolyglutamate synthase isoform X1 [K01930; EC 6.3.2.17]
- DFC (110770285): folylpolyglutamate synthase [K01930; EC 6.3.2.17]
- SHM1 (110745136): serine hydroxymethyltransferase, mitochondrial [K00600; EC 2.1.2.1]
- 110745973: serine hydroxymethyltransferase 3, chloroplastic-like [K00600; EC 2.1.2.1]
- 110753141: serine hydroxymethyltransferase 7 [K00600; EC 2.1.2.1]
- 110753149: serine hydroxymethyltransferase 7-like [K00600; EC 2.1.2.1]
- 110771015: serine hydroxymethyltransferase 3, chloroplastic-like [K00600; EC 2.1.2.1]
- 110772100: serine hydroxymethyltransferase, mitochondrial-like [K00600; EC 2.1.2.1]
- SHM4 (110774436): serine hydroxymethyltransferase 4 [K00600; EC 2.1.2.1]
- HMT2 (110763468): homocysteine S-methyltransferase 2 [K00547; EC 2.1.1.10]
- HMT-1 (110764110): homocysteine S-methyltransferase 1 [K00547; EC 2.1.1.10]
- HMT3 (110768664): homocysteine S-methyltransferase 3-like [K00547; EC 2.1.1.10]
